Pathway: Integrated stress response (ISR) signaling pathway - Streptomyces alfalfae
KEGG pathway ssia04156
Organism: Streptomyces alfalfae (Prokaryotes > Bacteria > Actinomycetota > Streptomyces)
Projected from a reference pathway through KEGG orthologs, so not all of it need apply to this organism.
Class: Cellular Processes > Cell growth and death

Genes
* A7J05_06215: molecular chaperone HtpG [K04079]
* A7J05_12660: tRNA-Met [K14230]
* A7J05_12670: tRNA-Met [K14230]
* A7J05_15185: tRNA-Met [K14230]
* A7J05_18880: tRNA-Met [K14230]
* A7J05_24740: tRNA-Met [K14230]
* A7J05_06040: molecular chaperone DnaK [K04043]
* A7J05_08650: molecular chaperone DnaK [K04043]
* A7J05_17315: molecular chaperone DnaK [K04043]
* A7J05_14765: chaperonin GroL [K04077; EC 5.6.1.7]
* A7J05_19680: chaperonin GroL [K04077; EC 5.6.1.7]
